A KEGG organism pathway
Organism: Chitinophaga caseinilytica KACC 19118
Genes are placed on KEGG's reference pathway by orthology. The organism may not use every step.
Only part of this genome's gene assignments is listed here.

[Reactions]
6-(Hydroxymethyl)-7,8-dihydropterin => 6-Hydroxymethyl-7,8-dihydropterin diphosphate. ATP + 6-(Hydroxymethyl)-7,8-dihydropterin <=> AMP + 6-Hydroxymethyl-7,8-dihydropterin diphosphate (R03503, EC 2.7.6.3). Catalysed by 2-amino-4-hydroxy-6-hydroxymethyldihydropteridine diphosphokinase: folK (WJU22_14845).
6-(Hydroxymethyl)-7,8-dihydropterin => Dihydropteroate. 6-(Hydroxymethyl)-7,8-dihydropterin + 4-Aminobenzoate <=> Dihydropteroate + H2O (R03066, EC 2.5.1.15). Catalysed by dihydropteroate synthase: folP (WJU22_18480).
6-Hydroxymethyl-7,8-dihydropterin diphosphate => Dihydropteroate. 6-Hydroxymethyl-7,8-dihydropterin diphosphate + 4-Aminobenzoate <=> Diphosphate + Dihydropteroate (R03067, EC 2.5.1.15). Catalysed by dihydropteroate synthase: folP.

This pathway is Folate biosynthesis - Chitinophaga caseinilytica KACC 19118.
KEGG pathway cnca00790
Class: Metabolism > Metabolism of cofactors and vitamins
